L-threonine degradation via oxydo-reductase pathway in Legionella waltersii

Class: Amino-acid degradation. Proteins placed by automatic annotation (unreviewed entries).

Sub-pathway: glycine from L-threonine
Step 1 of 2: L-threonine 3-dehydrogenase (EC 1.1.1.103). Genes: tdh (Lwal_2817, A0A0W1A0B8)
  L-threonine + NAD(+) = (2S)-2-amino-3-oxobutanoate + NADH + H(+) [RHEA:13161]
Step 2 of 2: glycine C-acetyltransferase (EC 2.3.1.29). Genes: kbl (Lwal_2816, A0A0W1A087)
  glycine + acetyl-CoA = (2S)-2-amino-3-oxobutanoate + CoA [RHEA:20736]
